Organism: Lolium perenne
Source: MapMan bin assignment (PLAZA 5.0)

Component RPL3 (2):
V3.Lp_chr4_0G12088, V3.Lp_chr5_0G7114

Component RPL10a (2):
V3.Lp_chr7_0.1G4606, V3.Lp_chr3_0G20132

Component RPL11 (1):
V3.Lp_chr6_0G7596

Component RPL12 (2):
V3.Lp_chr2_0G20426, V3.Lp_chr6_0G14022

Component RPL13 (2):
V3.Lp_chr4_0G3396 V3.Lp_chr7_0.1G6864

Component RPL13a (1):
V3.Lp_chr4_0G5244

Component RPL14 (1):
V3.Lp_chr2_0G17950

Component RPL15 (2):
V3.Lp_chr1_0G6766 V3.Lp_chr2_0G8522

Component RPL17 (1):
V3.Lp_chr5_0G13398

Component RPL18 (2):
V3.Lp_chr2_0G2908 V3.Lp_chr4_0G20780

Component RPL18a (1):
V3.Lp_chr3_0G17096

Component RPL4 (1):
V3.Lp_chr2_0G10960

Component RPL19 (2):
V3.Lp_chr2_0G2926, V3.Lp_chr4_0G20820

Component RPL21 (1):
V3.Lp_chr1_0G8144

Component RPL23 (2):
V3.Lp_chr1_0G8186, V3.Lp_chr6_0G19650

Component RPL23a (2):
V3.Lp_chr3_0G11324, V3.Lp_chr5_0G7266

Component RPL24 (1):
V3.Lp_chr5_0G2564

Component RPL26 (1):
V3.Lp_chr3_0G7954

Component RPL27 (2):
V3.Lp_chr7_0.1G12230 V3.Lp_chr7_0.1G8554

Component RPL28 (1):
V3.Lp_chr3_0G15632

Component RPL5 (1):
V3.Lp_chr4_0G8844

Component RPL29 (1):
V3.Lp_chr1_0G11654

Component RPL31 (1):
V3.Lp_chr6_0G14628

Component RPL32 (2):
V3.Lp_chr7_0.1G3954, V3.Lp_chr7_0.1G3992

Component RPL34 (1):
V3.Lp_chr7_0.1G5460

Component RPL35 (1):
V3.Lp_chr2_0G14418

Component RPL35a (2):
V3.Lp_chr2_0G52, V3.Lp_chr6_0G17912

Component RPL36 (2):
V3.Lp_chr1_0G15030, V3.Lp_chr4_0G2470

Component RPL36a (3):
V3.Lp_chr2_0G7726, V3.Lp_chr2_0G9186, V3.Lp_chr3_0G15506

Component RPL37 (1):
V3.Lp_chr7_0.1G3660

Component RPL6 (1):
V3.Lp_chr6_0G7538

Component RPL37a (1):
V3.Lp_chr7_0.1G8550

Component RPL38 (3):
V3.Lp_chr2_0G7262, V3.Lp_chr3_0G25354, V3.Lp_scaffold_698G28

Component RPL40 (9):
V3.Lp_chr1_0G13962, V3.Lp_chr4_0G21898, V3.Lp_chr4_0G22920, V3.Lp_chr4_0G23880, V3.Lp_chr4_0G24142, V3.Lp_chr4_0G3158, V3.Lp_chr4_0G9482, V3.Lp_chr5_0G15300, V3.Lp_chr5_0G18868

Component RPL41 (1):
V3.Lp_chr4_0G4354

Component RPP0 (2):
V3.Lp_chr7_0.1G7538, V3.Lp_chr4_0G11948

Component RPP1 (1):
V3.Lp_chr7_0.1G7746

Component RPP2 (1):
V3.Lp_chr1_0G16030

Component RPL7 (3):
V3.Lp_chr2_0G20708 V3.Lp_chr4_0G3362 V3.Lp_scaffold_698G38

Component RPL7a (3):
V3.Lp_chr5_0G16188, V3.Lp_chr7_0.1G4110, V3.Lp_chr7_0.1G4132

Component RPL8 (1):
V3.Lp_chr5_0G10942

Component RPL9 (2):
V3.Lp_chr6_0G300 V3.Lp_chr7_0.1G164

Component RPL10 (3):
V3.Lp_chr1_0G4562, V3.Lp_chr4_0G10946, V3.Lp_chr4_0G21124

MapMan bin: Protein biosynthesis > ribosome biogenesis > large ribosomal subunit (LSU) > LSU proteome
Identifier: 17.1.2.1
Parent bin: Protein biosynthesis > ribosome biogenesis > large ribosomal subunit (LSU)
Child terms with annotated genes: Protein biosynthesis > ribosome biogenesis > large ribosomal subunit (LSU) > LSU proteome > component RPL3 (2); Protein biosynthesis > ribosome biogenesis > large ribosomal subunit (LSU) > LSU proteome > component RPL10a (2); Protein biosynthesis > ribosome biogenesis > large ribosomal subunit (LSU) > LSU proteome > component RPL11 (1); Protein biosynthesis > ribosome biogenesis > large ribosomal subunit (LSU) > LSU proteome > component RPL12 (2); Protein biosynthesis > ribosome biogenesis > large ribosomal subunit (LSU) > LSU proteome > component RPL13 (2); Protein biosynthesis > ribosome biogenesis > large ribosomal subunit (LSU) > LSU proteome > component RPL13a (1); Protein biosynthesis > ribosome biogenesis > large ribosomal subunit (LSU) > LSU proteome > component RPL14 (1); Protein biosynthesis > ribosome biogenesis > large ribosomal subunit (LSU) > LSU proteome > component RPL15 (2); Protein biosynthesis > ribosome biogenesis > large ribosomal subunit (LSU) > LSU proteome > component RPL17 (1); Protein biosynthesis > ribosome biogenesis > large ribosomal subunit (LSU) > LSU proteome > component RPL18 (2); Protein biosynthesis > ribosome biogenesis > large ribosomal subunit (LSU) > LSU proteome > component RPL18a (1); Protein biosynthesis > ribosome biogenesis > large ribosomal subunit (LSU) > LSU proteome > component RPL4 (1); Protein biosynthesis > ribosome biogenesis > large ribosomal subunit (LSU) > LSU proteome > component RPL19 (2); Protein biosynthesis > ribosome biogenesis > large ribosomal subunit (LSU) > LSU proteome > component RPL21 (1); Protein biosynthesis > ribosome biogenesis > large ribosomal subunit (LSU) > LSU proteome > component RPL23 (2); Protein biosynthesis > ribosome biogenesis > large ribosomal subunit (LSU) > LSU proteome > component RPL23a (2); Protein biosynthesis > ribosome biogenesis > large ribosomal subunit (LSU) > LSU proteome > component RPL24 (1); Protein biosynthesis > ribosome biogenesis > large ribosomal subunit (LSU) > LSU proteome > component RPL26 (1); Protein biosynthesis > ribosome biogenesis > large ribosomal subunit (LSU) > LSU proteome > component RPL27 (2); Protein biosynthesis > ribosome biogenesis > large ribosomal subunit (LSU) > LSU proteome > component RPL28 (1); Protein biosynthesis > ribosome biogenesis > large ribosomal subunit (LSU) > LSU proteome > component RPL5 (1); Protein biosynthesis > ribosome biogenesis > large ribosomal subunit (LSU) > LSU proteome > component RPL29 (1); Protein biosynthesis > ribosome biogenesis > large ribosomal subunit (LSU) > LSU proteome > component RPL31 (1); Protein biosynthesis > ribosome biogenesis > large ribosomal subunit (LSU) > LSU proteome > component RPL32 (2); Protein biosynthesis > ribosome biogenesis > large ribosomal subunit (LSU) > LSU proteome > component RPL34 (1); Protein biosynthesis > ribosome biogenesis > large ribosomal subunit (LSU) > LSU proteome > component RPL35 (1); Protein biosynthesis > ribosome biogenesis > large ribosomal subunit (LSU) > LSU proteome > component RPL35a (2); Protein biosynthesis > ribosome biogenesis > large ribosomal subunit (LSU) > LSU proteome > component RPL36 (2); Protein biosynthesis > ribosome biogenesis > large ribosomal subunit (LSU) > LSU proteome > component RPL36a (3); Protein biosynthesis > ribosome biogenesis > large ribosomal subunit (LSU) > LSU proteome > component RPL37 (1); Protein biosynthesis > ribosome biogenesis > large ribosomal subunit (LSU) > LSU proteome > component RPL6 (1); Protein biosynthesis > ribosome biogenesis > large ribosomal subunit (LSU) > LSU proteome > component RPL37a (1); Protein biosynthesis > ribosome biogenesis > large ribosomal subunit (LSU) > LSU proteome > component RPL38 (3); Protein biosynthesis > ribosome biogenesis > large ribosomal subunit (LSU) > LSU proteome > component RPL40 (9); Protein biosynthesis > ribosome biogenesis > large ribosomal subunit (LSU) > LSU proteome > component RPL41 (1); Protein biosynthesis > ribosome biogenesis > large ribosomal subunit (LSU) > LSU proteome > component RPP0 (2); Protein biosynthesis > ribosome biogenesis > large ribosomal subunit (LSU) > LSU proteome > component RPP1 (1); Protein biosynthesis > ribosome biogenesis > large ribosomal subunit (LSU) > LSU proteome > component RPP2 (1); Protein biosynthesis > ribosome biogenesis > large ribosomal subunit (LSU) > LSU proteome > component RPL7 (3); Protein biosynthesis > ribosome biogenesis > large ribosomal subunit (LSU) > LSU proteome > component RPL7a (3); Protein biosynthesis > ribosome biogenesis > large ribosomal subunit (LSU) > LSU proteome > component RPL8 (1); Protein biosynthesis > ribosome biogenesis > large ribosomal subunit (LSU) > LSU proteome > component RPL9 (2); Protein biosynthesis > ribosome biogenesis > large ribosomal subunit (LSU) > LSU proteome > component RPL10 (3)
